# Biosynthesis of unsaturated fatty acids - Xanthomonas prunicola
KEGG pathway xpr01040
Organism: Xanthomonas prunicola (Prokaryotes > Bacteria > other Gammaproteobacteria > Xanthomonas)
The steps and any description are KEGG's general ones. This genome's genes are matched to them by orthology.
Class: Metabolism > Lipid metabolism

Reactions:
  Palmitoyl-CoA => Hexadecanoic acid. Palmitoyl-CoA + H2O <=> CoA + Hexadecanoic acid (R01274, EC 3.1.2.20). Catalysed by acyl-CoA thioesterase II: tesB (MUG10_03575).
  Stearoyl-CoA => Oleoyl-CoA. Stearoyl-CoA + 2 Ferrocytochrome b5 + Oxygen + 2 H+ <=> Oleoyl-CoA + 2 Ferricytochrome b5 + 2 H2O (R02222, EC 1.14.19.1). Catalysed by stearoyl-CoA desaturase (Delta-9 desaturase): MUG10_09430, MUG10_02830.
  Links Stearoyl-CoA and Oleoyl-CoA. Stearoyl-CoA + NADPH + H+ + Oxygen <=> Oleoyl-CoA + NADP+ + 2 H2O (R12048, EC 1.14.19.-). Catalysed by NADPH-dependent stearoyl-CoA 9-desaturase: MUG10_12300; stearoyl-CoA 9-desaturase NADPH oxidoreductase: MUG10_12295.
  Palmitoyl-CoA => Palmitoleoyl-CoA. Palmitoyl-CoA + 2 Ferrocytochrome b5 + Oxygen + 2 H+ <=> Palmitoleoyl-CoA + 2 Ferricytochrome b5 + 2 H2O (R12173, EC 1.14.19.1). Catalysed by stearoyl-CoA desaturase (Delta-9 desaturase): MUG10_09430, MUG10_02830.
